Fatty acid biosynthesis in Desulfamplus magnetovallimortis

Class: Lipid metabolism. Proteins placed by automatic annotation (unreviewed entries).

Member: beta-ketoacyl-[acyl-carrier-protein] synthase III (EC 2.3.1.180). Genes: fabH (MTBBW1_2120010, A0A1W1HC76)
  malonyl-[ACP] + acetyl-CoA + H(+) = 3-oxobutanoyl-[ACP] + CO2 + CoA [RHEA:12080]
Other members. Genes: acpP (MTBBW1_80169, L0R5H3), acpP (MTBBW1_1740027, A0A1W1H9Z9)
